Lipid metabolism > fatty acid biosynthesis > mitochondrial fatty acid synthase (mtFAS) system > malonyl-CoA:ACP transacylase (MCAT)
Miscanthus sinensis, MapMan bin assignment (PLAZA 5.0)

Identifier: 5.1.5.4
Parent bin: Lipid metabolism > fatty acid biosynthesis > mitochondrial fatty acid synthase (mtFAS) system

Genes assigned to this bin (2):
- Misin01G386200
- Misin02G377300
